2605433.3 (emmamglass/ProbioticsAndWomensHealth): Peptidoglycan biosynthesis
Organism: Sphingobacterium phlebotomi
6 reactions and 11 genes.
The model file names no subsystems; reactions are grouped by the subsystem or pathway that their identifiers have in BiGG, VMH, KEGG or MetaCyc, so a group may be only a fragment of its pathway.
Identifiers like add:HUW48_12030 are KEGG genes, often of other species, which seem to stand in for this genome's matching genes.

- Bactoprenyl diphosphate + H2O => Undecaprenylphosphate + Phosphate + 2 H+ in the cytosol. Undecaprenyl-diphosphate phosphohydrolase (EC 3.6.1.27), encoded by add:HUW48_12030 or sdj:NCTC13534_03031 or psed:DM292_00360 or spsc:E2P86_07640.
- UDPMurAc(oyl-L-Ala-D-gamma-Glu-L-Lys-D-Ala-D-Ala) + Undecaprenylphosphate <=> MurAc(oyl-L-Ala-D-gamma-Glu-L-Lys-D-Ala-D-Ala)-diphospho- undecaprenol + UMP in the cytosol. Udpmurac(Oyl-L-Ala-D-Gamma-Glu-L-Lys-D-Ala-D-Ala):Undecaprenyl-Phosphate Phospho-N-Acetylmuramoyl-Pentapeptide-Transferase (EC 2.7.8.13), encoded by spsc:E2P86_03265.
- Undecaprenylphosphate + UDP-N-acetylmuramoyl-L-alanyl-D-glutamyl-6-carboxy-L-lysyl-D-alanyl- D-alanine <=> UMP + Undecaprenyl-diphospho-N-acetylmuramoyl-L-alanyl-D-glutamyl-meso-2-6-diaminopimeloyl-D-alanyl-D-alanine in the cytosol. Udp-N-Acetylmuramoyl-L-Alanyl-Gamma-D-Glutamyl-Meso-2,6-Diaminopimeloyl-D-Alanyl-D-Alanine:Undecaprenyl-Phosphate Phospho-N-Acetylmuramoyl-Pentapeptide-Transferase (EC 2.7.8.13), encoded by spsc:E2P86_03265.
- Undecaprenyl-diphospho-N-acetylmuramoyl-L-alanyl-D-glutamyl-meso-2-6-diaminopimeloyl-D-alanyl-D-alanine + UDP-N-acetylglucosamine <=> Undecaprenyl-diphospho-N-acetylmuramoyl--N-acetylglucosamine-L-ala-D-glu-meso-2-6-diaminopimeloyl-D-ala-D-ala + UDP in the cytosol. Udp-N-Acetyl-D-Glucosamine:Undecaprenyl-Diphospho-N-Acetylmuramoyl-L-Alanyl-Gamma-D-Glutamyl-Meso-2,6-Diaminopimeloyl-D-Alanyl-D-Alanine 4-Beta-N-Acetylglucosaminlytransferase (EC 2.4.1.227), encoded by sdj:NCTC13534_04379 or scu:SCE1572_07375 or lxy:O159_16300.
- MurAc(oyl-L-Ala-D-gamma-Glu-L-Lys-D-Ala-D-Ala)-diphospho- undecaprenol + UDP-N-acetylglucosamine <=> Undecaprenyl-diphospho-N-acetylmuramoyl-(N-acetylglucosamine)-L-alanyl-gamma-D-glutamyl-L-lysyl-D-alanyl-D-alanine + UDP in the cytosol. Udp-N-Acetyl-D-Glucosamine:N-Acetyl-Alpha-D-Muramyl(Oyl-L-Ala-Gamma-D-Glu-L-Lys-D-Ala-D-Ala)-Diphosphoundecaprenol 4-Beta-N-Acetylglucosaminlytransferase (EC 2.4.1.227), encoded by sdj:NCTC13534_04379 or scu:SCE1572_07375 or lxy:O159_16300.
- UDP-N-acetylmuramoyl-L-alanyl-D-glutamyl-L-lysine + ATP + Ala-Ala <=> UDP-N-acetylmuramoyl-L-alanyl-D-glutamyl-L-lysyl-D-alanyl-D-alanine + ADP + Phosphate + H+ in the cytosol. Udp-N-Acetylmuramoyl-L-Alanyl-D-Glutamyl-L-Lysine:Alanyl-D-Alanine Ligase (Adp-Forming) (EC 6.3.2.10), encoded by hmo:HM1_1592 or slac:SKTS_14590 or spsc:E2P86_17440.